Organism: Saccharum spontaneum
Source: MapMan bin assignment (PLAZA 5.0)

Component PIROGI (1):
Sspon.01G0002550-2D

Component NAP1 (3):
Sspon.07G0017190-1A Sspon.07G0017190-2B Sspon.07G0017190-4D

Component BRK1 (3):
BRICK1, Sspon.04G0021480-1B, Sspon.04G0021500-1P

Component (3):
Sspon.01G0038680-1B, Sspon.01G0038680-2D, Sspon.01G0048200-1B

Component ABIL (13):
Sspon.03G0006040-1A, Sspon.03G0006040-2D, Sspon.03G0011030-1A, Sspon.03G0011030-2B, Sspon.03G0011030-3C, Sspon.03G0011030-4D, Sspon.03G0025140-1A, Sspon.03G0025140-2B, Sspon.03G0025140-3D, Sspon.03G0033400-1B, Sspon.07G0001100-1A, Sspon.07G0001100-2B, Sspon.07G0001100-3C

MapMan bin: Cytoskeleton organisation > microfilament network > actin polymerisation > SCAR/WAVE ARP2/3-activating complex
Identifier: 20.2.2.2
Parent bin: Cytoskeleton organisation > microfilament network > actin polymerisation
Child terms with annotated genes: Cytoskeleton organisation > microfilament network > actin polymerisation > SCAR/WAVE ARP2/3-activating complex > component PIROGI (1); Cytoskeleton organisation > microfilament network > actin polymerisation > SCAR/WAVE ARP2/3-activating complex > component NAP1 (3); Cytoskeleton organisation > microfilament network > actin polymerisation > SCAR/WAVE ARP2/3-activating complex > component BRK1 (3); Cytoskeleton organisation > microfilament network > actin polymerisation > SCAR/WAVE ARP2/3-activating complex > component SCAR (3); Cytoskeleton organisation > microfilament network > actin polymerisation > SCAR/WAVE ARP2/3-activating complex > component ABIL (13)
